Organism: Nocardia yunnanensis. Proteins placed by automatic annotation (unreviewed entries).

Sub-pathway: sulfite from sulfate
Step 1 of 3: sulfate adenylyltransferase (EC 2.7.7.4); adenylyl-sulfate kinase (EC 2.7.1.25). Genes: cysC (D7D52_18675, A0A386ZG98)
  sulfate + ATP + H(+) = adenosine 5'-phosphosulfate + diphosphate [RHEA:18133]
  adenosine 5'-phosphosulfate + ATP = 3'-phosphoadenylyl sulfate + ADP + H(+) [RHEA:24152]

Pathway: hydrogen sulfide biosynthesis (sulfur metabolism) in Nocardia yunnanensis.
